Organism: Chromobacterium sinusclupearum. Proteins placed by automatic annotation (unreviewed entries).

Sub-pathway: (S)-dihydroorotate from bicarbonate
Step 1 of 3: carbamoyl-phosphate synthase (glutamine-hydrolyzing) (EC 6.3.5.5); glutaminase (EC 3.5.1.2). Genes: carA (C2134_00180, A0A2K4MU82)
  hydrogencarbonate + L-glutamine + 2 ATP + H2O = carbamoyl phosphate + L-glutamate + 2 ADP + phosphate + 2 H(+) [RHEA:18633]
  L-glutamine + H2O = L-glutamate + NH4(+) [RHEA:15889]
Step 1 of 3: carbamoyl-phosphate synthase (glutamine-hydrolyzing) (EC 6.3.5.5); carbamoyl-phosphate synthase (ammonia) (EC 6.3.4.16). Genes: carB (C2134_00190, A0A2K4MUL0)
  hydrogencarbonate + L-glutamine + 2 ATP + H2O = carbamoyl phosphate + L-glutamate + 2 ADP + phosphate + 2 H(+) [RHEA:18633]
  hydrogencarbonate + NH4(+) + 2 ATP = carbamoyl phosphate + 2 ADP + phosphate + 2 H(+) [RHEA:18029]
Step 2 of 3: aspartate carbamoyltransferase (EC 2.1.3.2). Genes: pyrB (C2134_07620, A0A2K4MQD3)
  carbamoyl phosphate + L-aspartate = N-carbamoyl-L-aspartate + phosphate + H(+) [RHEA:20013]
Step 3 of 3: dihydroorotase (EC 3.5.2.3). Genes: pyrC (C2134_19585, A0A2K4MIR9)
  (S)-dihydroorotate + H2O = N-carbamoyl-L-aspartate + H(+) [RHEA:24296]

Sub-pathway: orotate from (S)-dihydroorotate (quinone route)
Step 1 of 1: dihydroorotate dehydrogenase (quinone) (EC 1.3.5.2). Genes: pyrD (C2134_09235, A0A2K4MPP0)
  (S)-dihydroorotate + a quinone = orotate + a quinol [RHEA:30187]

Sub-pathway: UMP from orotate
Step 1 of 2: orotate phosphoribosyltransferase (EC 2.4.2.10). Genes: pyrE (C2134_03080, A0A2K4MT93)
  orotidine 5'-phosphate + diphosphate = orotate + 5-phospho-alpha-D-ribose 1-diphosphate [RHEA:10380]
Step 2 of 2: orotidine-5'-phosphate decarboxylase (EC 4.1.1.23). Genes: pyrF (C2134_01290, A0A2K4MTV6)
  orotidine 5'-phosphate + H(+) = UMP + CO2 [RHEA:11596]

Not placed at a step:
Member: dihydroorotate oxidase (fumarate) (EC 1.3.98.1). Genes: C2134_10715 (A0A2K4MNM0)
  (S)-dihydroorotate + fumarate = orotate + succinate [RHEA:30059]

Pathway: UMP biosynthesis via de novo pathway (pyrimidine metabolism) in Chromobacterium sinusclupearum.
